Organism: Beta vulgaris
Source: MapMan bin assignment (PLAZA 5.0)

Genes assigned to this bin (1):
- EL10Ac8g19728

MapMan bin: Lipid metabolism > phytosterol biosynthesis > plant sterol pathway > sterol C-22 desaturase
Identifier: 5.5.1.9
Parent bin: Lipid metabolism > phytosterol biosynthesis > plant sterol pathway
